Galactose degradation II

Organism: Jatropha curcas
Source: Plant Reactome R-JCU-1119452; GO: beta-D-galactose catabolic process via UDP-galactose, Leloir pathway (GO:0033499)

Inferred computationally, by protein orthology, from the curated rice pathway; names of forms and residue numbers follow that pathway's proteins.

Part of: Carbohydrate metabolism

Steps, following the curated links (steps without a link are placed after those that make their inputs), forming a cycle whose starting point here is arbitrary:

Step 1: UTP--glucose-1-phosphate uridylyltransferase
Reaction: PPi + UDP-Glc → G1P + UTP
Location: cytosol
Catalyst: JcCA0078541.10, UTP:glucose-1-phosphate uridylyltransferase activity (EC 2.7.7.9)
Where:
  UDP-Glc = UDP-alpha-D-glucose(2-)
  G1P = alpha-D-glucose 1-phosphate(2-)
Follows, from another pathway: Phosphoglucomutase (in Starch biosynthesis)
Followed by: step 3, step 2
Leads on, in another pathway, to: Phosphoglucomutase (in Starch biosynthesis); Sucrose-phosphate synthase (in Sucrose biosynthesis)

Step 2: UDP-glucose 4-epimerase
Reaction: UDP-Gal → UDP-Glc
Location: cytosol
Catalyst: Homologues of UDP-glucose 4-epimerase (LOC_OS09G35800.1), UDP-glucose 4-epimerase activity (EC 5.1.3.2)
Where:
  UDP-Gal = UDP-alpha-D-galactose(2-)
  Homologues of UDP-glucose 4-epimerase (LOC_OS09G35800.1) = any of JcCA0153141.20, JcCB0034881.10
Followed by: step 3, step 1, step 4

Step 3: Sucrose synthase
Reaction: Fru + UDP-Glc → Suc + UDP
Location: cytosol
Catalyst: Homologues of sucrose synthase (LOC_OS07G42490.1), sucrose synthase activity (EC 2.4.1.13)
Where:
  Fru = D-fructose
  Suc = sucrose
  Homologues of sucrose synthase (LOC_OS07G42490.1) = any of JcCA0073421.10, JcCB0375591.10, JcCA0136741.10
Followed by: step 1

Step 4: UDP-glucose 6-dehydrogenase
Reaction: UDP-Glc + H2O + 2 NAD+ → UDP-GlcA + 2 NADH
Location: cytosol
Catalyst: Homologues of UDP-glucose 6-dehydrogenase (LOC_OS12G25690.1), UDP-glucose 6-dehydrogenase activity (EC 1.1.1.22)
Where:
  UDP-GlcA = UDP-alpha-D-glucuronate(3-)
  Homologues of UDP-glucose 6-dehydrogenase (LOC_OS12G25690.1) = any of JcCA0300681.10, JcCA0270671.10, JcCA0043061.10
Leads on, in another pathway, to: UDP-glucuronate decarboxylase (in UDP-D-xylose biosynthesis)

Step 5: Galactokinase
Reaction: ATP + Gal → Gal1P + ADP
Location: cytosol
Catalyst: JcCB0083891.10, galactokinase activity (EC 2.7.1.6)
Where:
  Gal = aldehydo-D-galactose
  Gal1P = alpha-D-galactose 1-phosphate

Members (10): JcCA0043061.10, JcCA0073421.10, JcCA0078541.10, JcCA0136741.10, JcCA0153141.20, JcCA0270671.10, JcCA0300681.10, JcCB0034881.10, JcCB0083891.10, JcCB0375591.10